Salmonella infection - Pyrgilauda ruficollis (rufous-necked snowfinch)
KEGG pathway pruf05132
Organism: Pyrgilauda ruficollis (rufous-necked snowfinch) (Eukaryotes > Animals > Birds > Passeriformes)
The steps and any description are KEGG's general ones. This genome's genes are matched to them by orthology.
Class: Human Diseases > Infectious disease: bacterial

[Interactions and regulation (reference wiring, genes placed by orthology)]
- RAB5A/RAB5C binds PIK3C3.
- RAB7A/RAB7B binds RILP.
- RILP binds the complex of DYNC1H1 group (DYNC1H1, DYNC2H1, DYNC1I1, DYNC1I2, DYNC1LI2, DYNC1LI1, DYNC2LI1, DYNLL2, DYNLL1, DYNLRB1, DYNLT1, DYNLT3) + DCTN1 group (DCTN1, DCTN2, DCTN3, DCTN4, DCTN5, ACTR1A, ACTR10, 121358523 [DCTN6]).
- The complex of DYNC1H1 group + DCTN1 group binds the complex of TUBA8 group (TUBA8, 121353470 [TUBA], 121353700 [TUBA], 121355708 [TUBA], 121356789 [TUBA], 121357467 [TUBA], 121365437 [TUBA]) + TUBB4B group (TUBB4B, TUBB6, TUBB1, TUBB3, 121357765 [TUBB], 121357877 [TUBB]).
- RAB7A/RAB7B binds FYCO1.
- FYCO1 binds KIF5C group (KIF5C, KIF5B, KLC4, KLC1, 121358517 [KIF5]).
- KIF5C group binds the complex of TUBA8 group + TUBB4B group.
- ARL8B/ARL8A/121355803 [ARL8] binds PLEKHM2.
- PLEKHM2 activates KIF5C group.
- The complex of EXOC7 + EXOC2 + EXOC5 binds EXOC4.
- PLEKHM2 inhibits RAB9A/RAB9B.
- RAB9A/RAB9B indirectly activates M6PR.
- RAB9A/RAB9B binds GCC2.
- PFN2 indirectly activates ACTB/ACTG1/121365545 [ACTB_G1].
- RALA activates the complex of EXOC2 + EXOC4 + EXOC5.
- ARHGEF26 activates RHOG/121363218 [RHOG].
- RHOG/121363218 [RHOG] activates ELMO1/ELMO2.
- CDC42 indirectly activates NOD1 and PAK1/121362845 [PAK3]/121363208 [PAK3].
- PAK1/121362845 [PAK3]/121363208 [PAK3] activates MYO6 and RAF1 by phosphorylation.
- MYO6 indirectly activates PIK3CD group (PIK3CD, PIK3CA, PIK3CB, PIK3CG, PIK3C2B, PIK3C2A, PIK3C2G).
- PIK3CD group is linked to CYTH3/CYTH4/CYTH1 via Phosphatidylinositol-3,4,5-trisphosphate.
- PIK3CD group is linked to SNX9 group (SNX9, SNX18, SNX33, 121358515 [SNX9_18_33]) via 1-Phosphatidyl-1D-myo-inositol 3,4-bisphosphate.
- SNX9 group indirectly activates WASL and 121362652 [DNM2].
- CYTH3/CYTH4/CYTH1 activates ARF6.
- ARF6 activates ARF1.
- ARF1 activates the complex of WASF3/121362879 [WASF3] + ABI1 + BRK1 + NCKAP1L/NCKAP1 + CYFIP1/CYFIP2.
- The complex of WASF3/121362879 [WASF3] + ABI1 + BRK1 + NCKAP1L/NCKAP1 + CYFIP1/CYFIP2 activates ACTR2 group (ACTR2, ACTR3, ACTR3B, ARPC5, ARPC5L, ARPC4, ARPC3, ARPC1A, ARPC1B, ARPC2).
- ACTR2 group activates ACTB/ACTG1/121365545 [ACTB_G1].
- RAF1 activates MAP2K1/MAP2K2 by phosphorylation.
- MAP2K1/MAP2K2 activates MAPK1 by phosphorylation.
- MAPK1 activates FOS/JUN.
- FOS/JUN induces expression of 121348557 [TNF], IL1B, IL6 and 121349335 [IL8]/121349341 [IL8]/121349342 [IL8].
- NOD1 activates RIPK2/121349010 [RIPK2].
- RIPK2/121349010 [RIPK2] indirectly activates NFKB1.
- NFKB1 induces expression of 121348557 [TNF], IL1B, IL6 and 121349335 [IL8]/121349341 [IL8]/121349342 [IL8].
- RHOA activates ROCK2.
- RHOA indirectly activates NOD1.
- ROCK2 activates FHOD1 and MYL2 group (MYL2, MYL9, MYL10, 121359001 [MYL12], 121359002 [MYL12]) by phosphorylation.
- RAC1 indirectly activates NOD1 and PAK1/121362845 [PAK3]/121363208 [PAK3].
- RAC1 activates the complex of WASF3/121362879 [WASF3] + ABI1 + BRK1 + NCKAP1L/NCKAP1 + CYFIP1/CYFIP2.
- HSP90AA1/HSP90AB1/HSP90B1 activates RIPK2/121349010 [RIPK2].
- CSE1L activates KPNA1/KPNA3/KPNA4.
- KPNA1/KPNA3/KPNA4 activates NFKB1.
- The complex of LY96 + TLR4 activates the complex of MYD88 + TIRAP.
- The complex of MYD88 + TIRAP activates IRAK4.
- IRAK4 activates TRAF6.
- TRAF6 activates the complex of MAP3K7 + TAB1/TAB2/TAB3.
- The complex of MAP3K7 + TAB1/TAB2/TAB3 activates the complex of IKBKB + CHUK + IKBKG, MAP2K3/MAP2K6 and MAP2K4/MAP2K7 by phosphorylation.
- The complex of IKBKB + CHUK + IKBKG phosphorylates NFKBIA.
- NFKBIA dissociates from NFKB1.
- MAP2K4/MAP2K7 activates MAPK8/MAPK9/MAPK10 by phosphorylation.
- MAPK8/MAPK9/MAPK10 activates FOS/JUN by phosphorylation.
- MAP2K3/MAP2K6 activates MAPK1 and MAPK13/MAPK14/MAPK11 by phosphorylation.
- MAPK13/MAPK14/MAPK11 activates FOS/JUN.
- The complex of 121360328 [TLR2]/121360373 [TLR2] + 121365636 [TLR6] activates the complex of MYD88 + TIRAP.
- The complex of MYD88 + TIRAP activates IRAK4.
- The complex of SKP1 + FBXO22 activates NFKBIA by ubiquitination.
- TLR5 activates MYD88.
- MYD88 activates IRAK4.
- HRAS activates RAF1.
- CTNNB1 activates TCF7 group (TCF7, TCF7L1, TCF7L2, LEF1).
- TCF7 group induces expression of MYC.
- 121348557 [TNF] activates TNFRSF1A.
- TNFRSF1A activates the complex of TRADD + TRAF2 + RIPK1 + 121364160 [BIRC2_3].
- The complex of TRADD + TRAF2 + RIPK1 + 121364160 [BIRC2_3] activates the complex of MAP3K7 + TAB1/TAB2/TAB3 and FADD.
- FADD activates 121356474 [CASP8]/121356691 [CASP8].
- 121356474 [CASP8]/121356691 [CASP8] activates CASP3 and CASP7.
- GAPDH activates the complex of TRADD + TRAF2 + RIPK1 + 121364160 [BIRC2_3].
- RHOB/RHOH indirectly activates AKT1/AKT3.
- AKT1/AKT3 indirectly inhibits CASP3.
- TRAF6 indirectly inhibits BCL2.
- TRAF6 indirectly activates BAK1/121364459 [BAX].
- BAK1/121364459 [BAX] indirectly activates 121352975 [CYC].
- TNFSF10 activates 121365967 [TNFRSF10A_B].
- 121365967 [TNFRSF10A_B] activates FADD.

[Genes]
- GAPDH (121351575): glyceraldehyde-3-phosphate dehydrogenase [K00134; EC 1.2.1.12]
- PIK3C3 (121365797): phosphatidylinositol 3-kinase catalytic subunit type 3 isoform X1 [K00914; EC 2.7.1.137]
- PIK3CD (121349627): phosphatidylinositol 4,5-bisphosphate 3-kinase catalytic subunit delta isoform isoform X1 [K00922; EC 2.7.1.153]
- PIK3CA (121353797): phosphatidylinositol 4,5-bisphosphate 3-kinase catalytic subunit alpha isoform [K00922; EC 2.7.1.153]
- PIK3CB (121364047): phosphatidylinositol 4,5-bisphosphate 3-kinase catalytic subunit beta isoform [K00922; EC 2.7.1.153]
- PIK3C2B (121355231): phosphatidylinositol 4-phosphate 3-kinase C2 domain-containing subunit beta isoform X1 [K00923; EC 2.7.1.154]
- PIK3C2A (121360985): phosphatidylinositol 4-phosphate 3-kinase C2 domain-containing subunit alpha isoform X1 [K00923; EC 2.7.1.154]
- PIK3C2G (121362708): phosphatidylinositol 4-phosphate 3-kinase C2 domain-containing subunit gamma [K00923; EC 2.7.1.154]
- CTNNB1 (121352885): catenin beta-1 isoform X1 [K02105]
- 121364459: apoptosis regulator BAX [K02159]
- BCL2 (121358052): apoptosis regulator Bcl-2 [K02161]
- CASP3 (121360209): caspase-3 [K02187; EC 3.4.22.56]
- FADD (121349102): FAS-associated death domain protein [K02373]
- NFKB1 (121362640): nuclear factor NF-kappa-B p105 subunit isoform X1 [K02580]
- TCF7 (121361301): transcription factor 7 isoform X1 [K02620]
- HRAS (121360994): GTPase HRas [K02833]
- RIPK1 (121357820): receptor-interacting serine/threonine-protein kinase 1 isoform X1 [K02861; EC 2.7.11.1]
- SKP1 (121361304): S-phase kinase-associated protein 1 [K03094]
- 121348557: tumor necrosis factor-like [K03156]
- TNFRSF1A (121351612): tumor necrosis factor receptor superfamily member 1A isoform X1 [K03158]
- TRADD (121348864): tumor necrosis factor receptor type 1-associated DEATH domain protein [K03171]
- TRAF2 (121357539): TNF receptor-associated factor 2 isoform X1 [K03173; EC 2.3.2.27]
- TRAF6 (121360996): TNF receptor-associated factor 6 [K03175; EC 2.3.2.27]
- TXN2 (121361097): thioredoxin [K03671]
- TXN (121363714): thioredoxin [K03671]
- HSP90AA1 (121358266): molecular chaperone HtpG [K04079]
- HSP90AB1 (121358600): molecular chaperone HtpG [K04079]
- RAF1 (121349059): RAF proto-oncogene serine/threonine-protein kinase isoform X1 [K04366; EC 2.7.11.1]
- MAP2K1 (121354353): dual specificity mitogen-activated protein kinase kinase 1 [K04368; EC 2.7.12.2]
- MAP2K2 (121349910): dual specificity mitogen-activated protein kinase kinase 2 [K04369; EC 2.7.12.2]
- MAPK1 (121365143): mitogen-activated protein kinase 1 [K04371; EC 2.7.11.24]
- MYC (121364668): myc proto-oncogene protein [K04377]
- FOS (121355973): proto-oncogene c-Fos [K04379]
- RAC1 (121350603): ras-related C3 botulinum toxin substrate 1 isoform X1 [K04392]
- CDC42 (121365792): cell division control protein 42 homolog [K04393]
- CASP7 (121350321): caspase-7 [K04397; EC 3.4.22.60]
- 121356474: caspase-8-like isoform X1 [K04398; EC 3.4.22.61]
- 121356691: caspase-8-like [K04398; EC 3.4.22.61]
- TAB1 (121361228): TGF-beta-activated kinase 1 and MAP3K7-binding protein 1 [K04403]
- TAB2 (121354820): TGF-beta-activated kinase 1 and MAP3K7-binding protein 2 isoform X1 [K04404]
- PAK1 (121350522): serine/threonine-protein kinase PAK 1 [K04409; EC 2.7.11.1]
- MAP3K7 (121360539): mitogen-activated protein kinase kinase kinase 7 isoform X1 [K04427; EC 2.7.11.25]
- MAP2K4 (121352721): dual specificity mitogen-activated protein kinase kinase 4 [K04430; EC 2.7.12.2]
- MAP2K7 (121359336): dual specificity mitogen-activated protein kinase kinase 7 [K04431; EC 2.7.12.2]
- MAP2K3 (121350851): dual specificity mitogen-activated protein kinase kinase 3 isoform X1 [K04432; EC 2.7.12.2]
- MAP2K6 (121363365): dual specificity mitogen-activated protein kinase kinase 6 [K04433; EC 2.7.12.2]
- MAPK8 (121350038): mitogen-activated protein kinase 8 isoform X1 [K04440; EC 2.7.11.24]
- MAPK9 (121361485): mitogen-activated protein kinase 9 isoform X1 [K04440; EC 2.7.11.24]
- MAPK10 (121365224): mitogen-activated protein kinase 10 isoform X1 [K04440; EC 2.7.11.24]
- MAPK13 (121353388): mitogen-activated protein kinase 13 isoform X1 [K04441; EC 2.7.11.24]
- MAPK14 (121353401): mitogen-activated protein kinase 14 isoform X1 [K04441; EC 2.7.11.24]
- MAPK11 (121355781): mitogen-activated protein kinase 11 isoform X1 [K04441; EC 2.7.11.24]
- JUN (121361966): transcription factor AP-1 [K04448]
- AKT1 (121358263): RAC-alpha serine/threonine-protein kinase isoform X1 [K04456; EC 2.7.11.1]
- AKT3 (121358719): RAC-gamma serine/threonine-protein kinase isoform X1 [K04456; EC 2.7.11.1]
- CHUK (121358096): inhibitor of nuclear factor kappa-B kinase subunit alpha [K04467; EC 2.7.11.10]
- TCF7L1 (121359809): transcription factor 7-like 1 isoform X1 [K04490]
- TCF7L2 (121350212): transcription factor 7-like 2 isoform X1 [K04491]
- LEF1 (121360221): lymphoid enhancer-binding factor 1 isoform X1 [K04492]
- RHOA (121349586): transforming protein RhoA [K04513]
- IL1B (121359483): interleukin-1 beta [K04519]
- DCTN1 (121356932): dynactin subunit 1 isoform X1 [K04648]
- TNFSF10 (121353789): tumor necrosis factor ligand superfamily member 10 [K04721]
- 121365967: tumor necrosis factor receptor superfamily member 10A-like isoform X1 [K04722]
- MYD88 (121365519): myeloid differentiation primary response protein MyD88 [K04729]
- IRAK4 (121352494): interleukin-1 receptor-associated kinase 4 isoform X1 [K04733; EC 2.7.11.1]
- NFKBIA (121356025): NF-kappa-B inhibitor alpha [K04734]
- LY96 (121351960): lymphocyte antigen 96 [K05400]
- TIRAP (121360570): toll-interleukin 1 receptor (TIR) domain-containing adaptor protein [K05403]
- IL6 (121353190): interleukin-6 [K05405]
- IL18 (121355739): interleukin-18 [K05482]
- ACTB (121350746): actin, cytoplasmic 1 [K05692]
- ACTG1 (121363408): actin, cytoplasmic 2 [K05692]
- 121365545: actin, cytoplasmic type 5 [K05692]
- 121362845: serine/threonine-protein kinase PAK 3-like [K05733; EC 2.7.11.1]
- 121363208: serine/threonine-protein kinase PAK 3 [K05733; EC 2.7.11.1]
- CYFIP1 (121354161): cytoplasmic FMR1-interacting protein 1 isoform X1 [K05749]
- CYFIP2 (121361343): cytoplasmic FMR1-interacting protein 2 [K05749]
- NCKAP1L (121353978): NCK-associated protein 1 [K05750]
- NCKAP1 (121364425): NCK-associated protein 1 [K05750]
- BRK1 (121350185): chromosome 3 open reading frame 10 [K05752]
- ARPC5 (121360101): actin-related protein 2/3 complex subunit 5 isoform X1 [K05754]
- ARPC5L (121362387): actin-related protein 2/3 complex subunit 5-like protein isoform X1 [K05754]
- ARPC4 (121350142): actin-related protein 2/3 complex subunit 4 [K05755]
- ARPC3 (121365031): actin-related protein 2/3 complex subunit 3 [K05756]
- ARPC1A (121350757): actin-related protein 2/3 complex subunit 1A [K05757]
- ARPC1B (121350759): actin-related protein 2/3 complex subunit 1B [K05757]
- ARPC2 (121356556): actin-related protein 2/3 complex subunit 2 [K05758]
- PFN2 (121353706): profilin-2 [K05759]
- 121362879: wiskott-Aldrich syndrome protein family member 3-like [K06083]
- WASF3 (121364224): wiskott-Aldrich syndrome protein family member 3 [K06083]
- EXOC4 (121358908): exocyst complex component 4 [K06111]
- PTPRC (121360120): receptor-type tyrosine-protein phosphatase C isoform X1 [K06478; EC 3.1.3.48]
- PODXL (121358890): podocalyxin-like [K06817]
- EXOC7 (121363831): exocyst complex component 7 isoform X1 [K07195]
- IKBKB (121359273): inhibitor of nuclear factor kappa-B kinase subunit beta [K07209; EC 2.7.11.10]
- IKBKG (121357727): NF-kappa-B essential modulator [K07210]
- 121353470: tubulin alpha-1B chain-like [K07374]
- 121353700: tubulin alpha-3 chain-like isoform X1 [K07374]
- 121355708: tubulin alpha-3 chain [K07374]
- 121356789: tubulin alpha-5 chain [K07374]
- 121357467: tubulin alpha-1A chain [K07374]
- TUBA8 (121362665): tubulin alpha-8 chain isoform X1 [K07374]
- 121365437: tubulin alpha-8 chain [K07374]
- TUBB4B (121357500): tubulin beta-4B chain [K07375]
- 121357765: tubulin beta-2 chain isoform X1 [K07375]
- 121357877: tubulin beta chain-like [K07375]
- TUBB6 (121358975): tubulin beta-6 chain [K07375]
- TUBB1 (121359476): tubulin beta-1 chain [K07375]
- TUBB3 (121362413): tubulin beta-3 chain [K07375]
- RALA (121352996): Ras-related protein Ral-A [K07834]
- RHOB (121360817): Ras homolog gene family, member B [K07856]
- RHOG (121355121): Ras homolog gene family, member G [K07863]
- 121363218: Ras homolog gene family, member G [K07863]
- RHOJ (121358207): Ras homolog gene family, member J [K07864]
- RHOH (121364791): Ras homolog gene family, member H [K07873]
- RAB5A (121353028): Ras-related protein Rab-5A [K07887]
- RAB5C (121351110): Ras-related protein Rab-5C [K07889]
- RAB7A (121349658): Ras-related protein Rab-7A [K07897; EC 3.6.5.2]
- RAB7B (121349770): Ras-related protein Rab-7B [K07898]
- RAB9A (121356228): Ras-related protein Rab-9A [K07899]
- RAB9B (121363178): Ras-related protein Rab-9B [K07900]
- ARF1 (121365322): ADP-ribosylation factor 1/2 [K07937]
- ARF6 (121348686): ADP-ribosylation factor 6 [K07941]
- ARL8B (121349619): ADP-ribosylation factor-like protein 8 [K07955]
- 121355803: ADP-ribosylation factor-like protein 8 [K07955]
- ARL8A (121365459): ADP-ribosylation factor-like protein 8 [K07955]
- NOD1 (121353111): nucleotide-binding oligomerization domain-containing protein 1 [K08727]
- 121352975: cytochrome c [K08738]
- 121349010: receptor-interacting serine/threonine-protein kinase 2-like [K08846; EC 2.7.11.1]
- RIPK2 (121351936): receptor-interacting serine/threonine-protein kinase 2 isoform X1 [K08846; EC 2.7.11.1]
- MLKL (121348951): mixed lineage kinase domain-like protein [K08849; EC 2.7.11.1]
- HSP90B1 (121357738): heat shock protein 90kDa beta [K09487]
- 121349335: interleukin-8 isoform X1 [K10030]
- 121349341: interleukin-8-like [K10030]
- 121349342: interleukin-8-like [K10030]
- M6PR (121349829): cation-dependent mannose-6-phosphate receptor [K10089]
- 121360328: toll-like receptor 2 type-1 [K10159]
- 121360373: toll-like receptor 2 type-2 [K10159]
- TLR4 (121357685): toll-like receptor 4 [K10160]
- TLR5 (121355694): toll-like receptor 5 [K10168]
- 121365636: toll-like receptor 10 [K10169]
- FBXO22 (121365487): F-box protein 22 [K10302]
- MYL2 (121365012): myosin regulatory light chain 2, ventricular/cardiac muscle isoform isoform X1 [K10351]
- MYO6 (121358904): unconventional myosin-VI isoform X1 [K10358]
- KIF5C (121356994): kinesin heavy chain [K10396; EC 5.6.1.3]
- 121358517: kinesin heavy chain-like [K10396; EC 5.6.1.3]
- KIF5B (121364034): kinesin-1 heavy chain isoform X1 [K10396; EC 5.6.1.3]
- KLC4 (121357351): kinesin light chain 4 isoform X1 [K10407]
- KLC1 (121358213): kinesin light chain 1 isoform X1 [K10407]
- DYNC1H1 (121358305): cytoplasmic dynein 1 heavy chain 1 [K10413]
- DYNC2H1 (121364130): cytoplasmic dynein 2 heavy chain 1 [K10414]
- DYNC1I1 (121353104): cytoplasmic dynein 1 intermediate chain 1 isoform X1 [K10415]
- DYNC1I2 (121356537): cytoplasmic dynein 1 intermediate chain 2 isoform X1 [K10415]
- DYNC1LI2 (121351010): cytoplasmic dynein 1 light intermediate chain 2 [K10416]
- DYNC1LI1 (121352925): cytoplasmic dynein 1 light intermediate chain 1 [K10416]
- DYNC2LI1 (121358817): cytoplasmic dynein 2 light intermediate chain 1 isoform X1 [K10417]
- DYNLL2 (121361697): dynein light chain 2, cytoplasmic isoform X1 [K10418]
- DYNLL1 (121365130): dynein light chain 1, cytoplasmic isoform X1 [K10418]
- DYNLRB1 (121357313): dynein light chain roadblock-type 1 [K10419]
- DYNLT1 (121354874): dynein light chain Tctex-type 1 [K10420]
- DYNLT3 (121364550): dynein light chain Tctex-type 3 isoform X1 [K10420]
- DCTN2 (121356341): dynactin subunit 2 [K10424]
- DCTN3 (121350462): dynactin subunit 3 [K10425]
- DCTN4 (121361329): dynactin subunit 4 [K10426]
- DCTN5 (121365826): dynactin subunit 5 [K10427]
- 121358523: dynactin subunit 6 isoform X1 [K10428]
- ELMO1 (121353033): engulfment and cell motility protein 1 [K12366]
- MYL9 (121365900): myosin regulatory light polypeptide 9 [K12755]
- MYL10 (121361676): myosin regulatory light chain 10 [K12756]
- 121359001: myosin regulatory light chain 2, smooth muscle minor isoform isoform X1 [K12757]
- 121359002: myosin regulatory light chain 2, smooth muscle minor isoform-like [K12757]
- TAB3 (121356152): TAK1-binding protein 3 [K12793]
- ARHGEF26 (121353681): Rho guanine nucleotide exchange factor 26 [K13744]
- RILP (121361817): Rab-interacting lysosomal protein [K13883]
- BAK1 (121354001): bcl-2 homologous antagonist/killer [K14021]
- PLEKHM2 (121351328): pleckstrin homology domain-containing family M member 2 [K15348]
- 121364160: baculoviral IAP repeat-containing protein 2/3 [K16060]
- ACTR1A (121350207): alpha-centractin [K16575]
- ACTR10 (121358621): actin-related protein 10 [K16576]
- ANXA2 (121354518): annexin A2 [K17092]
- ACTR2 (121358561): actin-related protein 2 isoform X1 [K17260]
- S100A10 (121360149): protein S100-A10 [K17274]
- ROCK2 (121359156): rho-associated protein kinase 2 isoform X1 [K17388; EC 2.7.11.39]
- EXOC2 (121357801): exocyst complex component 2 [K17637]
- SNX9 (121354945): sorting nexin-9/18/33 [K17923]
- SNX18 (121355478): sorting nexin-9/18/33 [K17923]
- 121358515: sorting nexin-9/18/33 [K17923]
- SNX33 (121365508): sorting nexin-9/18/33 [K17923]
- CSE1L (121359498): exportin-2 [K18423]
- CYTH3 (121350729): cytohesin [K18441]
- CYTH4 (121361223): cytohesin [K18441]
- CYTH1 (121363426): cytohesin [K18441]
- ACTR3 (121356634): actin-related protein 3 isoform X1 [K18584]
- ACTR3B (121365217): actin-related protein 3B [K18584]
- ELMO2 (121359588): engulfment and cell motility protein 2 [K18985]
- EXOC5 (121358558): exocyst complex component 5 [K19984]
- VPS11 (121348474): vacuolar protein sorting-associated protein 11 [K20179]
- VPS16 (121356938): vacuolar protein sorting-associated protein 16 [K20180]
- VPS18 (121349490): vacuolar protein sorting-associated protein 18 [K20181]
- VPS33A (121364837): vacuolar protein sorting-associated protein 33A [K20182]
- VPS39 (121349396): Vam6/Vps39-like protein vacuolar protein sorting-associated protein 39 [K20183]
- VPS41 (121351853): vacuolar protein sorting-associated protein 41 [K20184]
- GCC2 (121354095): GRIP and coiled-coil domain-containing protein 2 [K20282]
- PIK3CG (121357395): phosphatidylinositol 4,5-bisphosphate 3-kinase catalytic subunit gamma isoform isoform X1 [K21289; EC 2.7.1.153]
- FYCO1 (121352919): FYVE and coiled-coil domain-containing protein 1 [K21954]
- PLEKHM1 (121350548): pleckstrin homology domain-containing family M member 1 [K23282]
- 121362652: dynamin-2 [K23484; EC 3.6.5.5]
- KPNA3 (121353268): importin subunit alpha-4/3 [K23583]
- KPNA4 (121353679): importin subunit alpha-4/3 [K23583]
- WASL (121355782): neural Wiskott-Aldrich syndrome protein isoform X1 [K23612]
- ABI1 (121364824): abl interactor 1 [K23649]
- ACBD3 (121357015): Golgi resident protein GCP60 [K23935]
- FHOD1 (121348879): FH1/FH2 domain-containing protein 1 isoform X1 [K23938]
- KPNA1 (121351558): importin subunit alpha-5 [K23940]
